A KEGG organism pathway
Organism: Bradyrhizobium diazoefficiens USDA 110 (Prokaryotes > Bacteria > Alphaproteobacteria > Bradyrhizobium)
Projected from a reference pathway through KEGG orthologs, so not all of it need apply to this organism.

## Interactions and regulation (reference wiring, genes placed by orthology)
  Key: -> activation, -| inhibition, => induced expression, =| repressed expression, --- binding, -+- dissociation, ..> indirect effect, -/- lost interaction, ... state change.
  cheA/bll0393 [cheA] -> cheY/bll7479 [cheY]/bll0388 [cheY]; cheB (phosphorylation)
  cheB -> mcpK group (mcpK, blr2548 [mcp], blr2547 [mcp], bll7062 [mcp], bll7295 [mcp], blr0923 [mcp], bll1532 [mcp], blr2931 [mcp], bll4327 [mcp], blr7173 [mcp], bll1533 [mcp], blr2347 [mcp], blr2932 [mcp], bll2993 [mcp], bll5309 [mcp]); blr2933 [aer] (demethylation, inhibition)
  blr2933 [aer] -> the complex of cheW/cheWII + cheA/bll0393 [cheA]
  mcpK group -> the complex of cheW/cheWII + cheA/bll0393 [cheA]
  cheY/bll7479 [cheY]/bll0388 [cheY] ..> the complex of fliN/bsl5256 [fliN] + fliM/bll6881 [fliM] + fliG
  the complex of fliN/bsl5256 [fliN] + fliM/bll6881 [fliM] + fliG ..> the complex of motA/pomA + motB/pomB
  cheR1/cheR -> mcpK group; blr2933 [aer] (methylation, inhibition)
  blr7530 [cheZ] -| cheY/bll7479 [cheY]/bll0388 [cheY] (dephosphorylation)
  fliN/bsl5256 [fliN] -| cheY/bll7479 [cheY]/bll0388 [cheY] (dephosphorylation)
  D-Ribose -> blr2269 [rbsB] group (blr2269 [rbsB], bll2674 [rbsB], bll5782 [rbsB], blr7868 [rbsB], blr4884 [rbsB], blr1123 [rbsB], bll6327 [rbsB])

## Genes
  mcpK (blr2345): ORF_ID:blr2345; probable methyl-accepting chemotaxis protein [K03406]
  blr2548: ORF_ID:blr2548; putative chemotaxis protein [K03406]
  blr2547: ORF_ID:blr2547; putative methyl accepting chemotaxis protein [K03406]
  bll7062: ORF_ID:bll7062; putative methyl accepting chemotaxis protein [K03406]
  bll7295: ORF_ID:bll7295; hypothetical protein [K03406]
  blr0923: ORF_ID:blr0923; probable chemotaxis protein [K03406]
  mcpK (bll0383): ORF_ID:bll0383; probable methyl-accepting chemotaxis protein [K03406]
  bll1532: ORF_ID:bll1532; putative chemotaxis protein [K03406]
  blr2931: ORF_ID:blr2931; putative methyl-accepting chemotaxis protein [K03406]
  bll4327: ORF_ID:bll4327; putative methyl-accepting chemotaxis protein [K03406]
  blr7173: ORF_ID:blr7173; putative methyl accepting chemotaxis protein [K03406]
  bll1533: ORF_ID:bll1533; putative methyl accepting chemotaxis protein [K03406]
  blr2347: ORF_ID:blr2347; putative sensory transducer protein [K03406]
  blr2932: ORF_ID:blr2932; hypothetical protein [K03406]
  bll2993: ORF_ID:bll2993; putative methyl accepting chemotaxis protein [K03406]
  bll5309: ORF_ID:bll5309; putative methyl-accepting chemotaxis protein [K03406]
  blr2933: ORF_ID:blr2933; probable aerotaxis receptor [K03776]
  blr2269: ABC transporter sugar-binding protein [K10439]
  bll2674: ABC transporter sugar-binding protein [K10439]
  bll5782: ABC transporter sugar-binding protein [K10439]
  blr7868: ABC transporter substrate-binding protein [K10439]
  blr4884: ABC transporter substrate-binding protein [K10439]
  blr1123: ABC transporter sugar-binding protein [K10439]
  bll6327: ABC transporter substrate-binding protein [K10439]
  bll0393: two-component hybrid sensor and regulator [K03407; EC 2.7.13.3]
  cheA (blr2192): chemotaxis two-component hybrid sensor and regulator [K03407; EC 2.7.13.3]
  cheA (blr2343): chemotaxis two-component sensor histidine kinase [K03407; EC 2.7.13.3]
  cheW (bll0392): transducer coupling protein [K03408]
  cheW (blr2193): ORF_ID:blr2193; probable purine-binding chemotaxis protein [K03408]
  cheWII (blr2344): ORF_ID:blr2344; probable chemotaxis protein [K03408]
  cheW (blr2346): ORF_ID:blr2346; probable chemotaxis protein [K03408]
  cheY (blr2342): chemotaxis two-component response regulator [K03413]
  cheY (blr2194): chemotaxis two-component response regulator [K03413]
  bll7479: two-component response regulator [K03413]
  bll0388: two-component response regulator [K03413]
  blr7530: ORF_ID:blr7530; hypothetical protein [K03414]
  cheB (blr2349): chemotaxis two-component response regulator [K03412; EC 3.1.1.61, 3.5.1.44]
  cheB (blr2195): chemotaxis two-component response regulator [K03412; EC 3.1.1.61, 3.5.1.44]
  cheR1 (bll0390): protein-glutamate O-methyltransferase [K00575; EC 2.1.1.80]
  cheR (blr2196): protein-glutamate O-methyltransferase [K00575; EC 2.1.1.80]
  cheR (blr2348): protein-glutamate O-methyltransferase [K00575; EC 2.1.1.80]
  fliG (bll6878): ORF_ID:bll6878; probable flagellar motor switch protein [K02410]
  fliG (blr7000): flagellar motor switch protein [K02410]
  fliM (bll5825): flagellar motor switch protein [K02416]
  bll6881: ORF_ID:bll6881; hypothetical protein [K02416]
  fliN (bll6879): ORF_ID:bll6879; probable flagellar motor switch protein [K02417]
  fliN (blr7002): flagellar motor switch protein [K02417]
  bsl5256: ORF_ID:bsl5256; probable polar flagellar motor switch protein [K02417]
  motA (bll6882): chemotaxis protein [K02556]
  pomA (blr3800): ORF_ID:blr3800; probable chemotaxis protein [K02556]
  motB (bll6862): ORF_ID:bll6862; probable flagellar motor protein [K02557]
  motB (bll1510): flagellar motor protein [K02557]
  pomB (blr3801): ORF_ID:blr3801; probable chemotaxis protein [K02557]

The pathway described above: Bacterial chemotaxis - Bradyrhizobium diazoefficiens USDA 110
KEGG pathway bja02030
Class: Cellular Processes > Cell motility
